MapMan bin: Photosynthesis > photophosphorylation > cyclic electron flow
Species: Chenopodium quinoa
Database: MapMan bin assignment (PLAZA 5.0)
Identifier: 1.1.6
Parent bin: Photosynthesis > photophosphorylation
Child terms with annotated genes: Photosynthesis > photophosphorylation > cyclic electron flow > PGR5-PGRL1 complex (4)

Photosynthesis > photophosphorylation > cyclic electron flow > PGR5-PGRL1 complex (4):
- AUR62010559
- AUR62016177
- LOC110692940 (protein PROTON GRADIENT REGULATION 5, chloroplastic-like)
- LOC110702535 (PGR5-like protein 1B, chloroplastic)
